DNA damage response > base excision repair (BER) > flap structure-specific endonuclease (FEN1)
Vanilla planifolia, MapMan bin assignment (PLAZA 5.0)

Identifier: 14.5.8
Parent bin: DNA damage response > base excision repair (BER)

Genes assigned to this bin (2):
- HPP92_017212
- HPP92_017311
